1-deoxy-D-xylulose 5-phosphate biosynthesis in Paenibacillus oryzisoli

Class: Metabolic intermediate biosynthesis. Proteins placed by automatic annotation (unreviewed entries).

Sub-pathway: 1-deoxy-D-xylulose 5-phosphate from D-glyceraldehyde 3-phosphate and pyruvate
Step 1 of 1: 1-deoxy-D-xylulose-5-phosphate synthase (EC 2.2.1.7). Genes: dxs (A8708_10285, A0A198APD1)
  D-glyceraldehyde 3-phosphate + pyruvate + H(+) = 1-deoxy-D-xylulose 5-phosphate + CO2 [RHEA:12605]
